RNA processing > organelle machinery > pre-mRNA splicing > plastidial RNA splicing > group-II intron splicing > basal splicing factor (WTF1)
Lactuca sativa, MapMan bin assignment (PLAZA 5.0)

Identifier: 16.11.4.1.1.4
Parent bin: RNA processing > organelle machinery > pre-mRNA splicing > plastidial RNA splicing > group-II intron splicing

Genes assigned to this bin (1):
- Lsat_1_v5_gn_3_139581
